Organism: Petunia axillaris
Source: MapMan bin assignment (PLAZA 5.0)

Genes assigned to this bin (4):
Peaxi162Scf00241g00016, Peaxi162Scf00057g00614, Peaxi162Scf00021g00620, Peaxi162Scf00233g00038

MapMan bin: Cell cycle organisation > organelle division > mitochondrion and peroxisome division > peroxisomal fission factor (PEX11)
Identifier: 13.6.2.5
Parent bin: Cell cycle organisation > organelle division > mitochondrion and peroxisome division
